UDP-alpha-D-xylose biosynthesis in Corallococcus llansteffanensis

Class: Nucleotide-sugar biosynthesis. Proteins placed by automatic annotation (unreviewed entries).

Other members. Genes: D7V93_37325 (A0A3A8NFG9)
